Organism: Oryza sativa Japonica Group
Source: MapMan bin assignment (MapMan store resource 541)

Genes assigned to this bin (33):
LOC_Os04g27760, LOC4348966, LOC4332831, LOC9270657, LOC_Os08g07080, LOC9267045, LOC9267316, LOC107277734, LOC_Os05g17010, LOC4328124, LOC107276422, LOC4335526, LOC_Os03g22620, LOC107275762, LOC107276496, LOC4332895, LOC107278693, LOC_Os04g26980, LOC107278021, LOC107278125, LOC4335529, LOC4326845, LOC9272299, LOC4332889, LOC4333167,
LOC4335518, LOC4344635, LOC4335522, LOC_Os04g27430, LOC4336962, LOC4344755, LOC_Os03g24650, LOC107277636

MapMan bin: Secondary metabolism > terpenoids > terpene biosynthesis > mono-/sesquiterpene-/diterpene synthase
Identifier: 9.1.4.2
Parent bin: Secondary metabolism > terpenoids > terpene biosynthesis
